# Riboflavin metabolism - Novibacillus thermophilus
KEGG pathway ntr00740
Organism: Novibacillus thermophilus (Prokaryotes > Bacteria > Bacilli > Novibacillus)
Projected from a reference pathway through KEGG orthologs, so not all of it need apply to this organism.
Class: Metabolism > Metabolism of cofactors and vitamins

Reactions:
  5-Amino-6-(5'-phospho-D-ribitylamino)uracil => 5-Amino-6-(1-D-ribitylamino)uracil. 5-Amino-6-(5'-phospho-D-ribitylamino)uracil + H2O <=> 5-Amino-6-(1-D-ribitylamino)uracil + Orthophosphate (R07280, EC 3.1.3.104). Catalysed by 5-amino-6-(5-phospho-D-ribitylamino)uracil phosphatase: B0W44_17335.
  Riboflavin => FMN. ATP + Riboflavin <=> ADP + FMN (R00549, EC 2.7.1.26). Catalysed by riboflavin kinase / FMN adenylyltransferase: B0W44_14930.
  FMN => FAD. ATP + FMN <=> Diphosphate + FAD (R00161, EC 2.7.7.2). Catalysed by riboflavin kinase / FMN adenylyltransferase: B0W44_14930.
  FMN => Reduced FMN. Reduced FMN + NADP+ <=> FMN + NADPH + H+ (R05706, EC 1.5.1.38). Catalysed by FMN reductase: B0W44_14105, B0W44_12130.
  Dimethylallyl diphosphate => Dimethylallyl phosphate. Dimethylallyl diphosphate + H2O <=> Dimethylallyl phosphate + Orthophosphate (R12896, EC 3.6.1.-). Catalysed by ADP-ribose diphosphatase: B0W44_13470.
  Prenol => Dimethylallyl phosphate. Prenol + ATP <=> Dimethylallyl phosphate + ADP (R12897, EC 2.7.1.-). Catalysed by hydroxyethylthiazole kinase: B0W44_14555.
